Menaquinone biosynthesis in Clostridium saccharoperbutylacetonicum N1-4(HMT)

Class: Quinol/quinone metabolism. Proteins placed by automatic annotation (unreviewed entries).

Sub-pathway: menaquinol from 1,4-dihydroxy-2-naphthoate
Step 1 of 2: 1,4-dihydroxy-2-naphthoate polyprenyltransferase (EC 2.5.1.74). Genes: menA2 (Cspa_c37580, M1MMS0)
  an all-trans-polyprenyl diphosphate + 1,4-dihydroxy-2-naphthoate + H(+) = a 2-demethylmenaquinol + CO2 + diphosphate [RHEA:26478]
Step 2 of 2: demethylmenaquinone methyltransferase (EC 2.1.1.163). Genes: menG (Cspa_c37560, M1MRZ3)
  a 2-demethylmenaquinol + S-adenosyl-L-methionine = a menaquinol + S-adenosyl-L-homocysteine + H(+) [RHEA:42640]

Not placed at a step:
Other members. Genes: menA1 (Cspa_c28660, M1MFD7)
